FMN biosynthesis in Prauserella rugosa

Class: Cofactor biosynthesis. Proteins placed by automatic annotation (unreviewed entries).

Sub-pathway: FMN from riboflavin (ATP route)
Step 1 of 1: riboflavin kinase (EC 2.7.1.26); FAD synthase (EC 2.7.7.2). Genes: JD82_01405 (A0A660CCF5)
  riboflavin + ATP = FMN + ADP + H(+) [RHEA:14357]
  FMN + ATP + H(+) = FAD + diphosphate [RHEA:17237]
